Organism: [Torrubiella] hemipterigena. Proteins placed by automatic annotation (unreviewed entries).

Member: acyl-CoA oxidase (EC 1.3.3.6). Genes: VHEMI03093 (A0A0A1T9V3)
  a 2,3-saturated acyl-CoA + O2 = a (2E)-enoyl-CoA + H2O2 [RHEA:38959]

Pathway: peroxisomal fatty acid beta-oxidation (lipid metabolism) in [Torrubiella] hemipterigena.
